DUMP biosynthesis in Cyprinus carpio carpio

Class: Pyrimidine metabolism. Proteins placed by automatic annotation (unreviewed entries).

Sub-pathway: dUMP from dCTP (dUTP route)
Step 2 of 2: dUTP diphosphatase (EC 3.6.1.23). Genes: ENSCCRG00000010105.2 (A0A9R1SDM1)
  dUTP + H2O = dUMP + diphosphate + H(+) [RHEA:10248]
